A KEGG organism pathway
Organism: Tenacibaculum polynesiense (Prokaryotes > Bacteria > Bacteroidota > Tenacibaculum)
Genes are placed on KEGG's reference pathway by orthology. The organism may not use every step.
Only part of this genome's gene assignments is listed here.

## Reactions
  UDP-N-acetyl-alpha-D-glucosamine => UDP-3-O-(3-hydroxytetradecanoyl)-N-acetylglucosamine. (3R)-3-Hydroxytetradecanoyl-[acyl-carrier protein] + UDP-N-acetyl-alpha-D-glucosamine <=> Acyl-carrier protein + UDP-3-O-(3-hydroxytetradecanoyl)-N-acetylglucosamine (R04567, EC 2.3.1.129). Catalysed by UDP-N-acetylglucosamine acyltransferase: lpxA (T19A14A_2115).
  UDP-2,3-bis(3-hydroxytetradecanoyl)glucosamine + Lipid X => Lipid A disaccharide. UDP-2,3-bis(3-hydroxytetradecanoyl)glucosamine + Lipid X <=> UDP + Lipid A disaccharide (R04606, EC 2.4.1.182). Catalysed by lipid-A-disaccharide synthase: lpxB (T19A14A_0581).
  Lipid A disaccharide => 2,3,2'3'-Tetrakis(3-hydroxytetradecanoyl)-D-glucosaminyl-1,6-beta-D-glucosamine 1,4'-bisphosphate. ATP + Lipid A disaccharide <=> ADP + 2,3,2'3'-Tetrakis(3-hydroxytetradecanoyl)-D-glucosaminyl-1,6-beta-D-glucosamine 1,4'-bisphosphate (R04657, EC 2.7.1.130). Catalysed by tetraacyldisaccharide 4'-kinase: lpxK (T19A14A_2784).

The pathway described above: Lipopolysaccharide biosynthesis - Tenacibaculum polynesiense
KEGG pathway tpoy00540
Class: Metabolism > Glycan biosynthesis and metabolism

Lipopolysaccharide (LPS) is the major component of the outer membrane of Gram-negative bacteria consisting of three domains: a hydrophobic anchor called lipid A, a non-repeating core oligosaccharide (OS) and a repetitive glycan polymer called O-antigen or O-polysaccharide (O-PS). The enzymes for the biosynthesis of lipid A are well conserved among Gram-negative bacterial species. The core OS connecting lipid A with O-antigen is divided into inner and outer parts. Five core types, K-12 and R1-R4, are identified in Escherichia coli, with the common inner part composed of Kdo (ketodeoxyoctulosonic acid) and Hep (heptose) residues and the outer part made of various sugar residues. O-antigen is the most variable part used for serotyping of pathogenic Escherichia coli, where about 170 types are known. All three domains are involved in toxicity, pathogenicity, antimicrobial resistance and other activities.
